A KEGG organism pathway
Organism: Anaerostipes rhamnosivorans (Prokaryotes > Bacteria > Clostridia > Anaerostipes)
Genes are placed on KEGG's reference pathway by orthology. The organism may not use every step.

Genes:
AR1Y2_0855: ATP-dependent DNA ligase clustered with Ku protein, LigD [K01971; EC 6.5.1.1]

The pathway described above: Non-homologous end-joining - Anaerostipes rhamnosivorans
KEGG pathway arf03450
Class: Genetic Information Processing > Replication and repair

Nonhomologous end joining (NHEJ) eliminates DNA double-strand breaks (DSBs) by direct ligation. NHEJ involves binding of the KU heterodimer to double-stranded DNA ends, recruitment of DNA-PKcs (MRX complex in yeast), processing of ends, and recruitment of the DNA ligase IV (LIG4)-XRCC4 complex, which brings about ligation. A recent study shows that bacteria accomplish NHEJ using just two proteins (Ku and DNA ligase), whereas eukaryotes require many factors. NHEJ repairs DSBs at all stages of the cell cycle, bringing about the ligation of two DNA DSBs without the need for sequence homology, and so is error-prone.
